Organism: Psychrobacter arcticus 273-4. Proteins placed by automatic annotation (unreviewed entries).

Member: glutathione gamma-glutamate hydrolase (EC 3.4.19.13); gamma-glutamyltransferase (EC 2.3.2.2). Genes: ggt (Psyc_1176, Q4FSI1)
  an S-substituted glutathione + H2O = an S-substituted L-cysteinylglycine + L-glutamate [RHEA:59468]
  an N-terminal (5-L-glutamyl)-[peptide] + an alpha-amino acid = 5-L-glutamyl amino acid + an N-terminal L-alpha-aminoacyl-[peptide] [RHEA:23904]
  glutathione + H2O = L-cysteinylglycine + L-glutamate [RHEA:28807]

Pathway: glutathione metabolism (sulfur metabolism) in Psychrobacter arcticus 273-4.
